Pentose and glucuronate interconversions - Capra hircus (goat)
KEGG pathway chx00040
Organism: Capra hircus (goat) (Eukaryotes > Animals > Mammals > Artiodactyla)
Projected from a reference pathway through KEGG orthologs, so not all of it need apply to this organism.
Class: Metabolism > Carbohydrate metabolism

## Glucuronate pathway (uronate pathway) (module M00014, complete in this genome)
1) UDP-glucose <=> UDP-glucuronate. UDP-glucose + H2O + 2 NAD+ <=> UDP-glucuronate + 2 NADH + 2 H+ (R00286, EC 1.1.1.22). Catalysed by UDPglucose 6-dehydrogenase: UGDH (102171772).
2) UDP-glucuronate <=> beta-D-Glucuronoside. UDP-glucuronate + ROH <=> UDP + beta-D-Glucuronoside (R01383, EC 2.4.1.17). Catalysed by glucuronosyltransferase: 102168522, 102168532, 102171967, 102172432, 102173083, 102173552, 102173709, 102175204, 102175670, 102183140, 102186850, 102190288, 106501841, 106503958, 108633190, 108633246, 108635036, 108635048, 108635495, 108635540.
3) beta-D-Glucuronoside => D-Glucuronate. H2O + beta-D-Glucuronoside <=> D-Glucuronate + Alcohol (R01478, EC 3.2.1.31). Catalysed by beta-glucuronidase: 102174355, GUSB (102185703); klotho: KL (102186879).
4) D-Glucuronate <=> L-Gulonate. L-Gulonate + NADP+ <=> D-Glucuronate + NADPH + H+ (R01481, EC 1.1.1.2). Catalysed by alcohol dehydrogenase (NADP+): AKR1A1 (102181747).
5) L-Gulonate <=> 3-Dehydro-L-gulonate. L-Gulonate + NAD+ <=> 3-Dehydro-L-gulonate + NADH + H+ (R02640, EC 1.1.1.45). Catalysed by L-gulonate 3-dehydrogenase: CRYL1 (102170708).
6) 3-Dehydro-L-gulonate <=> L-Xylulose. Reaction R01905. No gene is listed for this step.
7) L-Xylulose <=> Xylitol. Xylitol + NADP+ <=> L-Xylulose + NADPH + H+ (R01904, EC 1.1.1.10). Catalysed by L-xylulose reductase: 102190167, 102191238.
8) Xylitol <=> D-Xylulose. Xylitol + NAD+ <=> D-Xylulose + NADH + H+ (R01896, EC 1.1.1.14). Catalysed by L-iditol 2-dehydrogenase: SORD (102186213).
9) D-Xylulose <=> D-Xylulose 5-phosphate. ATP + D-Xylulose <=> ADP + D-Xylulose 5-phosphate (R01639, EC 2.7.1.17). Catalysed by xylulokinase: XYLB (102175995).

## Further reactions
* D-Glucose 1-phosphate => UDP-glucose. UTP + D-Glucose 1-phosphate <=> Diphosphate + UDP-glucose (R00289, EC 2.7.7.9). Catalysed by UTP--glucose-1-phosphate uridylyltransferase: UGP2 (102177249).
* Xylitol <=> D-Xylose. Xylitol + NADP+ <=> D-Xylose + NADPH + H+ (R01431, EC 1.1.1.21). Catalysed by aldehyde reductase: AKR1B1 (102187190), 102187646.
* D-Xylose => D-Xylonolactone. D-Xylose + NADP+ <=> D-Xylonolactone + NADPH + H+ (R01430, EC 1.1.1.179). Catalysed by dihydrodiol dehydrogenase / D-xylose 1-dehydrogenase (NADP): DHDH (102188075).
* D-Ribulose 5-phosphate <=> D-Xylulose 5-phosphate (R01529, EC 5.1.3.1). Catalysed by ribulose-phosphate 3-epimerase: RPE (102169810).
* D-Ribulose <=> D-Ribulose 5-phosphate. ATP + D-Ribulose <=> ADP + D-Ribulose 5-phosphate (R01526, EC 2.7.1.47). Catalysed by D-ribulokinase: FGGY (102168317).
* L-Arabitol <=> L-Arabinose. L-Arabitol + NAD+ <=> L-Arabinose + NADH + H+ (R01758, EC 1.1.1.21). Catalysed by aldehyde reductase: AKR1B1, 102187646.
* L-Arabitol <=> L-Arabinose. L-Arabitol + NADP+ <=> L-Arabinose + NADPH + H+ (R01759, EC 1.1.1.21). Catalysed by aldehyde reductase: AKR1B1, 102187646.
* D-Ribitol 5-phosphate <=> CDP-ribitol. CTP + D-Ribitol 5-phosphate <=> Diphosphate + CDP-ribitol (R02921, EC 2.7.7.40). Catalysed by D-ribitol-5-phosphate cytidylyltransferase: CRPPA (102187829).

## Modules complete in this genome
* Ascorbate biosynthesis, animals, glucose-1P => ascorbate (M00129)
* Glucuronate pathway (uronate pathway) (M00014)
